Pathway: Mismatch repair - Methanocaldococcus lauensis SG1
KEGG pathway mesa03430
Organism: Methanocaldococcus lauensis SG1 (Prokaryotes > Archaea > Methanobacteriota > Methanocaldococcus)
Derived from the reference map by orthology, which does not show that the pathway is active here.
Class: Genetic Information Processing > Replication and repair

DNA mismatch repair (MMR) is a highly conserved biological pathway that plays a key role in maintaining genomic stability. MMR corrects DNA mismatches generated during DNA replication, thereby preventing mutations from becoming permanent in dividing cells. MMR also suppresses homologous recombination and was recently shown to play a role in DNA damage signaling. Defects in MMR are associated with genome-wide instability, predisposition to certain types of cancer including HNPCC, resistance to certain chemotherapeutic agents, and abnormalities in meiosis and sterility in mammalian systems. The Escherichia coli MMR pathway has been extensively studied and is well characterized. In E. coli, the mismatch-activated MutS-MutL-ATP complex licenses MutH to incise the nearest unmethylated GATC sequence. UvrD and an exonuclease generate a gap. This gap is filled by pol III and DNA ligase. The GATC sites are then methylated by Dam. Several human MMR proteins have been identified based on their homology to E. coli MMR proteins. These include human homologs of MutS and MutL. Although E. coli MutS and MutL proteins are homodimers, human MutS and MutL homologs are heterodimers. The role of hemimethylated dGATC sites as a signal for strand discrimination is not conserved from E. coli to human. Human MMR is presumed to be nick-directed in vivo, and is thought to discriminate daughter and template strands using a strand-specific nick.

Genes:
* mutS (MLASG1_0288): DNA mismatch repair protein MutS [K03555]
* recJ (MLASG1_0794): Single-stranded-DNA-specific exonuclease RecJ [K07462; EC 3.1.-.-]
* MLASG1_1505: Single-stranded-DNA-specific exonuclease recJ [K07462; EC 3.1.-.-]
* pcn (MLASG1_0029): DNA polymerase sliding clamp [K04802]
* rpa (MLASG1_0084): Replication factor A [K07466]
* lig (MLASG1_1574): DNA ligase [K10747; EC 6.5.1.1, 6.5.1.6, 6.5.1.7]
